# Coenzyme metabolism > tetrapyrrol biosynthesis > 5-aminolevulinic acid formation > glutamyl-tRNA synthetase (GluRS)

Organism: Tripterygium wilfordii
Source: MapMan bin assignment (PLAZA 5.0)

Genes assigned to this bin (1):
- TWI59G1375

Identifier: 7.12.1.1
Parent bin: Coenzyme metabolism > tetrapyrrol biosynthesis > 5-aminolevulinic acid formation
